A KEGG organism pathway
Organism: Corynebacterium aurimucosum (Prokaryotes > Bacteria > Actinomycetota > Corynebacterium)
Genes are placed on KEGG's reference pathway by orthology. The organism may not use every step.

Reactions:
L-Glutamate => gamma-L-Glutamyl-L-cysteine. ATP + L-Glutamate + L-Cysteine <=> ADP + Orthophosphate + gamma-L-Glutamyl-L-cysteine (R00894, EC 6.3.2.2). Catalysed by glutamate---cysteine ligase / carboxylate-amine ligase: cauri_2273.
5-Oxoproline => L-Glutamate. ATP + 5-Oxoproline + 2 H2O <=> ADP + Orthophosphate + L-Glutamate (R00251, EC 3.5.2.9). Catalysed by 5-oxoprolinase (ATP-hydrolysing) subunit A: cauri_0592.
Cys-Gly => Glycine + L-Cysteine. Cys-Gly + H2O <=> L-Cysteine + Glycine (R00899, EC 3.4.11.1, 3.4.11.2). Catalysed by leucyl aminopeptidase: pepB (cauri_1707); aminopeptidase N: pepN1 (cauri_2032), pepN2 (cauri_2528).
R-S-Cysteinylglycine => S-Substituted L-cysteine + Glycine. R-S-Cysteinylglycine + H2O <=> S-Substituted L-cysteine + Glycine (R04951, EC 3.4.11.1, 3.4.11.2). Catalysed by leucyl aminopeptidase: pepB; aminopeptidase N: pepN1, pepN2.
NADP+ => NADPH. Isocitrate + NADP+ <=> 2-Oxoglutarate + CO2 + NADPH + H+ (R00267, EC 1.1.1.42). Catalysed by isocitrate dehydrogenase: icd (cauri_0526).
NADP+ => NADPH. 6-Phospho-D-gluconate + NADP+ <=> D-Ribulose 5-phosphate + CO2 + NADPH + H+ (R01528, EC 1.1.1.44). Catalysed by 6-phosphogluconate dehydrogenase: gnd (cauri_1296).
NADP+ => NADPH. beta-D-Glucose 6-phosphate + NADP+ <=> D-Glucono-1,5-lactone 6-phosphate + NADPH + H+ (R02736, EC 1.1.1.363, 1.1.1.49). Catalysed by glucose-6-phosphate 1-dehydrogenase: zwf (cauri_1206).

The pathway described above: Glutathione metabolism - Corynebacterium aurimucosum
KEGG pathway car00480
Class: Metabolism > Metabolism of other amino acids
